UMP biosynthesis via salvage pathway in Formosa sediminum

Class: Pyrimidine metabolism. Proteins placed by automatic annotation (unreviewed entries).

Sub-pathway: UMP from uridine
Step 1 of 1: uridine/cytidine kinase (EC 2.7.1.48). Genes: FNB79_16685 (A0A516GVK7)
  cytidine + ATP = CMP + ADP + H(+) [RHEA:24674]
  uridine + ATP = UMP + ADP + H(+) [RHEA:16825]
